RNA degradation - Marinobacterium sediminicola
KEGG pathway msec03018
Organism: Marinobacterium sediminicola (Prokaryotes > Bacteria > other Gammaproteobacteria > Marinobacterium)
Genes are placed on KEGG's reference pathway by orthology. The organism may not use every step.
Class: Genetic Information Processing > Folding, sorting and degradation

Genes:
- LN244_15430: RNA pyrophosphohydrolase [K08311; EC 3.6.1.-]
- rne (LN244_08880): ribonuclease E [K08300; EC 3.1.26.12]
- eno (LN244_02445): phosphopyruvate hydratase [K01689; EC 4.2.1.11]
- pnp (LN244_14625): polyribonucleotide nucleotidyltransferase [K00962; EC 2.7.7.8]
- LN244_03180: DEAD/DEAH box helicase [K11927; EC 5.6.2.7]
- LN244_08130: DEAD/DEAH box helicase [K11927; EC 5.6.2.7]
- rnr (LN244_02670): ribonuclease R [K12573; EC 3.1.13.1]
- LN244_05870: DEAD/DEAH box helicase [K05592; EC 5.6.2.7]
- recQ (LN244_10480): DNA helicase RecQ [K03654; EC 5.6.2.4]
- rho (LN244_00715): transcription termination factor Rho [K03628]
- pfkA (LN244_16195): 6-phosphofructokinase [K00850; EC 2.7.1.11]
- dnaK (LN244_01825): molecular chaperone DnaK [K04043]
- groL (LN244_08745): chaperonin GroEL [K04077; EC 5.6.1.7]
- groL (LN244_13240): chaperonin GroEL [K04077; EC 5.6.1.7]
- hfq (LN244_03465): RNA chaperone Hfq [K03666]
- ppk1 (LN244_16040): polyphosphate kinase 1 [K00937; EC 2.7.4.1]
- ppk2 (LN244_13280): polyphosphate kinase 2 [K22468; EC 2.7.4.34]
- pcnB (LN244_14580): polynucleotide adenylyltransferase PcnB [K00970; EC 2.7.7.19]
